Protein translocation > nucleus > nucleocytoplasmic transport > nuclear transport receptor activities > import karyopherin (IMB2)
Lotus japonicus, MapMan bin assignment (MapMan store resource 543)

Identifier: 23.5.2.1.2
Parent bin: Protein translocation > nucleus > nucleocytoplasmic transport > nuclear transport receptor activities

Genes assigned to this bin (1):
- lotjagi5g1v0350400
